egg_c (haecon-GEM): Vitamin D metabolism
Organism: Haemonchus contortus
14 reactions and 5 genes.

reaction | equation | compartment | EC | gene rule | PMID
MAR02129 | calcidiol + H+ + NADPH + O2 => 23s,25-dihydroxyvitamin D3 + H2O + NADP+ | cytosol | 1.14.13.- | V3C99_013139 or V3C99_015041 or V3C99_015153 or V3C99_015162 | -
MAR02131 | 23s,25-dihydroxyvitamin D3 + H+ + NADH + O2 => 23S,25,26-trihydroxyvitamin D3 + H2O + NAD+ | cytosol | 1.14.13.- | V3C99_013139 or V3C99_015041 or V3C99_015153 or V3C99_015162 | -
MAR02133 | 23S,25,26-trihydroxyvitamin D3 + O2 => 25-hydroxyvitamin D3-26,23-lactol + H2O2 | cytosol | 1.14.13.- | V3C99_013139 or V3C99_015041 or V3C99_015153 or V3C99_015162 | -
MAR02135 | 25-hydroxyvitamin D3-26,23-lactol + O2 => 25-hydroxyvitamin D3-26,23-lactone + H2O2 | cytosol | 1.14.13.- | V3C99_013139 or V3C99_015041 or V3C99_015153 or V3C99_015162 | -
MAR02130 | calcidiol + H+ + NADPH + O2 => 23s,25-dihydroxyvitamin D3 + H2O + NADP+ | mitochondria | 1.14.13.- | V3C99_013139 or V3C99_015041 or V3C99_015153 or V3C99_015162 | -
MAR02132 | 23s,25-dihydroxyvitamin D3 + H+ + NADH + O2 => 23S,25,26-trihydroxyvitamin D3 + H2O + NAD+ | mitochondria | 1.14.13.- | V3C99_013139 or V3C99_015041 or V3C99_015153 or V3C99_015162 | -
MAR02134 | 23S,25,26-trihydroxyvitamin D3 + O2 => 25-hydroxyvitamin D3-26,23-lactol + H2O2 | mitochondria | 1.14.13.- | V3C99_013139 or V3C99_015041 or V3C99_015153 or V3C99_015162 | -
MAR02136 | 25-hydroxyvitamin D3-26,23-lactol + O2 => 25-hydroxyvitamin D3-26,23-lactone + H2O2 | mitochondria | 1.14.13.- | V3C99_013139 or V3C99_015041 or V3C99_015153 or V3C99_015162 | -
MAR02137 | calcidiol + H+ + NADPH + O2 => (24R)-24,25-dihydroxycalciol + H2O + NADP+ | cytosol | 1.14.13.126 | V3C99_012602 | -
MAR02139 | (24R)-24,25-dihydroxycalciol + H+ + NADH + O2 => calcitetrol + H2O + NAD+ | cytosol | 1.14.13.126 | V3C99_012602 | -
MAR02142 | calcitetrol + H+ + NADPH + O2 => 24-oxo-1alpha,25-dihydroxyvitamin D3 + 2 H2O + NADP+ | cytosol | 1.14.13.- | V3C99_013139 or V3C99_015041 or V3C99_015153 or V3C99_015162 | -
MAR02144 | 24-oxo-1alpha,25-dihydroxyvitamin D3 + H+ + NADPH + O2 => 24-oxo-1alpha,23,25-trihydroxyvitamin D3 + H2O + NADP+ | cytosol | 1.14.13.- | V3C99_013139 or V3C99_015041 or V3C99_015153 or V3C99_015162 | -
MAR02143 | calcitetrol + H+ + NADPH + O2 => 24-oxo-1alpha,25-dihydroxyvitamin D3 + 2 H2O + NADP+ | mitochondria | 1.14.13.- | V3C99_013139 or V3C99_015041 or V3C99_015153 or V3C99_015162 | -
MAR02145 | 24-oxo-1alpha,25-dihydroxyvitamin D3 + H+ + NADPH + O2 => 24-oxo-1alpha,23,25-trihydroxyvitamin D3 + H2O + NADP+ | mitochondria | 1.14.13.- | V3C99_013139 or V3C99_015041 or V3C99_015153 or V3C99_015162 | -

Genes: V3C99_013139, V3C99_015041, V3C99_015153, V3C99_015162, V3C99_012602